Organism: Clostridium fessum. Proteins placed by automatic annotation (unreviewed entries).

Sub-pathway: L-serine from 3-phospho-D-glycerate
Step 1 of 3: phosphoglycerate dehydrogenase (EC 1.1.1.95); 2-oxoglutarate reductase (EC 1.1.1.399). Genes: C7U56_12440 (A0A2T3FMS2)
  (2R)-3-phosphoglycerate + NAD(+) = 3-phosphooxypyruvate + NADH + H(+) [RHEA:12641]
  (R)-2-hydroxyglutarate + NAD(+) = 2-oxoglutarate + NADH + H(+) [RHEA:49612]
Step 2 of 3: phosphoserine transaminase (EC 2.6.1.52). Genes: serC (C7U56_12435, A0A2T3FMR8)
  O-phospho-L-serine + 2-oxoglutarate = 3-phosphooxypyruvate + L-glutamate [RHEA:14329]
  4-(phosphooxy)-L-threonine + 2-oxoglutarate = (R)-3-hydroxy-2-oxo-4-phosphooxybutanoate + L-glutamate [RHEA:16573]

Pathway: L-serine biosynthesis (amino-acid biosynthesis) in Clostridium fessum.
